GMP biosynthesis in Paraburkholderia piptadeniae

Class: Purine metabolism. Proteins placed by automatic annotation (unreviewed entries).

Sub-pathway: GMP from XMP (L-Gln route)
Step 1 of 1: GMP synthase (glutamine-hydrolyzing) (EC 6.3.5.2). Genes: guaA (BN2476_320121, A0A1N7S522)
  XMP + L-glutamine + ATP + H2O = GMP + L-glutamate + AMP + diphosphate + 2 H(+) [RHEA:11680]
